Cellular respiration > oxidative phosphorylation > ATP synthase complex > peripheral MF1 subcomplex
Pisum sativum, MapMan bin assignment (PLAZA 5.0)

Identifier: 2.4.6.2
Parent bin: Cellular respiration > oxidative phosphorylation > ATP synthase complex
Child terms with annotated genes: Cellular respiration > oxidative phosphorylation > ATP synthase complex > peripheral MF1 subcomplex > subunit gamma (2); Cellular respiration > oxidative phosphorylation > ATP synthase complex > peripheral MF1 subcomplex > subunit delta/OSCP (1); Cellular respiration > oxidative phosphorylation > ATP synthase complex > peripheral MF1 subcomplex > subunit delta_ (1); Cellular respiration > oxidative phosphorylation > ATP synthase complex > peripheral MF1 subcomplex > subunit epsilon (2)

Cellular respiration > oxidative phosphorylation > ATP synthase complex > peripheral MF1 subcomplex > subunit gamma (2):
Psat0s2642g0080 Psat1g081800

Cellular respiration > oxidative phosphorylation > ATP synthase complex > peripheral MF1 subcomplex > subunit delta/OSCP (1):
- Psat5g207400

Cellular respiration > oxidative phosphorylation > ATP synthase complex > peripheral MF1 subcomplex > subunit delta_ (1):
- Psat4g222080

Cellular respiration > oxidative phosphorylation > ATP synthase complex > peripheral MF1 subcomplex > subunit epsilon (2):
Psat7g263760, Psat1g059640
